Organism: Pseudoxanthomonas suwonensis. Proteins placed by automatic annotation (unreviewed entries).

Sub-pathway: isocitrate from oxaloacetate
Step 1 of 2: citrate synthase (unknown stereospecificity) (EC 2.3.3.16); citrate (Si)-synthase (EC 2.3.3.1). Genes: gltA (WQ53_04200, A0A0E3UM74)
  oxaloacetate + acetyl-CoA + H2O = citrate + CoA + H(+) [RHEA:16845]
Step 1 of 2: citrate synthase (unknown stereospecificity) (EC 2.3.3.16); citrate (Si)-synthase (EC 2.3.3.1); 2-methylcitrate synthase (EC 2.3.3.5). Genes: WQ53_03570 (A0A0E3UME9)
  oxaloacetate + acetyl-CoA + H2O = citrate + CoA + H(+) [RHEA:16845]
  propanoyl-CoA + oxaloacetate + H2O = (2S,3S)-2-methylcitrate + CoA + H(+) [RHEA:23780]
Step 2 of 2: aconitate hydratase (EC 4.2.1.3). Genes: acnA (WQ53_14955, A0A0E3Z582)
  citrate = D-threo-isocitrate [RHEA:10336]
Step 2 of 2: aconitate hydratase (EC 4.2.1.3); 2-methylisocitrate dehydratase (EC 4.2.1.99). Genes: WQ53_14970 (A0A0E3UPI5)
  citrate = D-threo-isocitrate [RHEA:10336]
  (2S,3R)-3-hydroxybutane-1,2,3-tricarboxylate = 2-methyl-cis-aconitate + H2O [RHEA:17941]

Sub-pathway: succinate from succinyl-CoA (ligase route)
Step 1 of 1: succinate--CoA ligase (ADP-forming) (EC 6.2.1.5); succinate--CoA ligase (GDP-forming) (EC 6.2.1.4). Genes: sucC (WQ53_04345, A0A0E3UMK4), sucD (WQ53_04340, A0A0E3YZT0)
  succinate + ATP + CoA = succinyl-CoA + ADP + phosphate [RHEA:17661]
  GTP + succinate + CoA = succinyl-CoA + GDP + phosphate [RHEA:22120]

Sub-pathway: fumarate from succinate (eukaryal route)
Step 1 of 1: succinate dehydrogenase (EC 1.3.5.1). Genes: WQ53_00850 (A0A0E3ULY3)
  a quinone + succinate = fumarate + a quinol [RHEA:40523]

Sub-pathway: (S)-malate from fumarate
Step 1 of 1: fumarate hydratase (EC 4.2.1.2). Genes: aspA (WQ53_14500, A0A0E3Z366)
  (S)-malate = fumarate + H2O [RHEA:12460]

Not placed at a step:
Other members. Genes: WQ53_00855 (A0A0E3ULK2), WQ53_03580 (A0A0E3YZE9)

Pathway: tricarboxylic acid cycle (carbohydrate metabolism) in Pseudoxanthomonas suwonensis.
